A KEGG organism pathway
Organism: Pseudobdellovibrio exovorus (Prokaryotes > Bacteria > Bdellovibrionota > Pseudobdellovibrio)
Derived from the reference map by orthology, which does not show that the pathway is active here.
Only part of this genome's gene assignments is listed here.

## Reactions
Ammonia => L-Glutamine. ATP + L-Glutamate + Ammonia <=> ADP + Orthophosphate + L-Glutamine (R00253, EC 6.3.1.2). Catalysed by glutamine synthetase: A11Q_1691.
L-Glutamine => Carbamoyl phosphate. 2 ATP + L-Glutamine + HCO3- + H2O <=> 2 ADP + Orthophosphate + L-Glutamate + Carbamoyl phosphate (R00575, EC 6.3.5.5). Catalysed by carbamoyl-phosphate synthase large subunit: A11Q_748; carbamoyl-phosphate synthase small subunit: A11Q_746.
L-Arginine => L-Ornithine + Urea. L-Arginine + H2O <=> L-Ornithine + Urea (R00551, EC 3.5.3.1). Catalysed by arginase: A11Q_2171.
L-Glutamate <=> Ammonia. L-Glutamate + NAD+ + H2O <=> 2-Oxoglutarate + Ammonia + NADH + H+ (R00243, EC 1.4.1.3). Catalysed by glutamate dehydrogenase (NAD(P)+): A11Q_675.
L-Glutamate <=> Ammonia. L-Glutamate + NADP+ + H2O <=> 2-Oxoglutarate + Ammonia + NADPH + H+ (R00248, EC 1.4.1.3). Catalysed by glutamate dehydrogenase (NAD(P)+): A11Q_675.
L-Glutamine => Ammonia. L-Glutamine + H2O <=> L-Glutamate + Ammonia (R00256, EC 6.3.5.5). Catalysed by carbamoyl-phosphate synthase large subunit: A11Q_748; carbamoyl-phosphate synthase small subunit: A11Q_746.
2-Oxoglutarate => L-Glutamate. L-Aspartate + 2-Oxoglutarate <=> Oxaloacetate + L-Glutamate (R00355, EC 2.6.1.1). Catalysed by aspartate aminotransferase: A11Q_2074.

Name of this pathway: Arginine biosynthesis - Pseudobdellovibrio exovorus
KEGG pathway bex00220
Class: Metabolism > Amino acid metabolism
